AGORA2 Streptococcus sobrinus TCI 50: Inositol phosphate metabolism
Organism: Streptococcus sobrinus TCI 50
3 reactions and 1 gene.

reaction | equation | compartment | EC | gene rule | PMID
MI1PP: Myo-Inositol 1-Phosphatase | H2O + 1D-myo-inositol 1-phosphate(2-) → myo-inositol + phosphate | cytosol | 3.1.3.25 | K13_RS0108580 | -
MI3PP: Myo-Inositol 3-Phosphatase | H2O + 1D-myo-inositol 3-phosphate(2-) → myo-inositol + phosphate | cytosol | 3.1.3.25 | K13_RS0108580 | -
MI4PP: Myo-Inositol 4-Phosphatase | H2O + 1D-myo-inositol 4-phosphate(2-) → myo-inositol + phosphate | cytosol | 3.1.3.25 | K13_RS0108580 | -